Regulon: AT1G14580 targets
Species: Arabidopsis thaliana
Database: PlantRegMap
Family: C2H2
Product: C2H2-like zinc finger protein
Method: promoter motif matches that lie in conserved elements or pass the FunTFBS conservation filter

Targets with a functional binding site (FunTFBS) (51):
ZFN1 RPT2 AT2G30740 CBF4 ACR3 AT3G54440 BEL10 GC2 SCL1 AT3G59150 AT1G62420 AT4G18690 MYB92 SHM1 AT3G22720 AT5G39220 ML4 RABA2c AT2G46930 AT3G13500 ALS3 AT3G60200 AT4G21970 AT3G13000 AT5G10990
RNR2A AT2G26440 AT1G66420 AT3G50800 DPL1 AT4G21500 AT4G17280 AT5G56260 AT5G17760 TGA7 AT1G30475 AT4G29100 BAS1 AT4G39360 AT3G23570 SAMDC GSL04 PLA2-ALPHA AT3G22723 ABCG31 AT3G12965 AT4G13970 AT3G17720 PCFS4 SCL3
OZF2

Targets with a motif in a conserved element (314):
AT1G11655, WRKY9, AT1G71110, AT5G28150, AT4G06598, AT4G14240, AT1G19010, At17.1, GA20OX2, AT5G51340, AT5G05365, AT4G36660, AT1G68240, UFO, STOMAGEN, GATL10, AT4G32330, AT3G52302, AT2G44830, CID12, GAPCP-1, AT3G15520, AT3G52070, AT5G38360, AT1G70950,
ARF8, TBL10, RCE1, AT5G48800, DAL1, AT2G36540, AT2G39580, HLECRK, AT4G11450, AT5G18590, AT5G07790, ITPK4, AT2G21780, CID9, AT1G05150, AT3G61180, ORA47, BAG7, LBD25, AT3G63006, TADA, AT2G37600, AT1G71150, ATG18B, AT1G04780,
AT3G48185, AT1G60630, AT1G30200, AT2G45810, AT4G35980, AT4G15080, AT4G33800, TLP8, BBX28, WRKY25, ERL2, AT4G03100, AT2G28090, OCT1, ADF10, AT5G58300, AT5G51812, AT3G44820, AT3G13480, AT1G06470, AT4G38660, AT3G22968, AHL19, THY-2, AT2G18860,
PLIM2a, AT5G17795, AT4G25433, AT1G80630, AOX1B, RABC2A, CHIA, AT5G42250, SPDS1, AT4G39110, AO1, AT2G26450, AT5G51140, KCS17, AT1G26680, AT1G29140, AT3G59300, ABCC14, NAK, AT4G36850, RbcX2, CF9, AT4G15545, FUS9, AT3G15530,
AT1G26590, SRF3, MYB40, PLC4, AT4G37445, AT1G48440, FUC1, IAMT1, NOI, MIR170, NAP, AT3G59695, AT4G02800, AT4G31430, AT1G70949, AT5G03230, TEM1, AT3G27590, AT1G53560, ERF15, AT2G25330, RTFL13, AT1G48430, AT3G04140, AT2G42720,
AT5G15581, AT4G37240, VSR1, ATMG00140, AT3G24860, ZAP1, AT5G66330, DL1, AT4G29090, KINESIN-13A, AT1G18210, ATL15, CHX18, UMAMIT6, MYBR1, SRO5, GUS2, AT1G78530, POLGAMMA1, AT1G12030, RIP4, AT3G14860, PME5, AT3G50380, AT4G16530,
AT2G36480, SCL13, PAB6, AT5G41761, AT3G51220, BAS, AT5G40140, AT1G16080, AT3G21530, AT5G58090, SLY1, AT3G08600, ATMG00130, AT3G05980, CH1, NAC075, rpl2, CHUP1, DIC3, AT3G56210, AT2G37100, AT4G35680, AT5G58100, OBP1, AT1G60000,
CIPK13, AT2G23690, FRU, MDP40, UGT74E2, AT3G14470, OBP2, CYP704B1, ATCSA-1, GlcNAc1pUT2, AT2G28120, ACD32.1, AT5G18130, LBD41, MTO1, AT5G40540, AT1G63880, UBC3, CYCD3;1, AT3G23690, AT5G07040, INVH, AT5G50890, INO, LCAT3,
AT2G27228, FLA18, RNR1, SOB3, AT2G38570, VPS41, CNGC13, AT1G51355, PAE1, AT1G68580, AT1G78922, AT5G08300, ATPK7, AT5G66860, AT3G50880, AIL5, AT5G06370, WOX13, MYB15, AT4G28652, HB18, AT5G54630, WRKY65, AT1G67690, AT3G57370,
MCA1, AT5G18900, AHP1, AT4G36970, AT1G48540, KLCR3, ATAF1, AT5G14890, AT2G43990, AT3G53010, AT3G26750, AT5G41550, TRM34, SDN2, AT3G63003, AT3G53235, AT3G02100, BEN1, PUM9, ERF104, MYB66, TCP20, AT5G02710, AT4G38810, AT2G42425,
AT3G15358, ARF18, AT3G59110, CINV2, CRU3, AT5G47440, AT1G32570, AT4G31330, AT2G42955, RTFL2, NAC049, SULTR3;5, AT3G07000, DSEL, AT5G66590, PDE135, AT1G24440, AT1G12890, BPC2, GATL2, LHW, HK2, NAC038, AT3G20850, AT5G66340,
HDG11, BAM6, AT2G46662, NPGR2, AT2G02060, CIPK26, AT5G65445, RLK, AT3G10330, AT3G22970, AT3G52060, UGT85A5, VIP2, CYP87A2, SOFL1, ATL63, LAC13, AT4G37550, AT2G01480, AGO1, TRM12, AT1G22520, AT1G72340, AT2G31390, GH9C1,
AT5G48900, AT5G45780, AT3G04860, AT4G33040, NF-YA10, IMK2, UBP17, AT1G34750, AT5G26770, AT2G44600, AT5G41620, AT5G11730, FASS, APL3
